Organism: Marivivens LCG002, genome GCF_030264275.1 (Alphaproteobacteria); 1 of 2 orthologous groups of one pathway present.

- AceB, Malate synthase (COG2225; EC 2.3.3.9): QQG91_RS10645 (WP_285770206.1, 710 aa)
  glyoxylate + acetyl-CoA + H2O = (S)-malate + CoA + H(+)
Not found in this genome: AceA (COG2224)

Pathway or system: TCA cycle, glyoxylate bypass.
